Transport, extracellular in Hippea maritima DSM 10411
Subsystem of EMBL GEMs Hippea maritima DSM 10411, a genome-scale metabolic model of Hippea maritima DSM 10411. It holds 18 reactions and 8 genes.
The model file names no subsystems; reactions are grouped by the subsystem or pathway that their identifiers have in BiGG, VMH, KEGG or MetaCyc, so a group may be only a fragment of its pathway.

reaction | equation | compartment | EC | gene rule | PMID
ACALDt: Acetaldehyde reversible transport | Acetaldehyde [extracellular space] <-> Acetaldehyde [cytosol] | several | - | none (spontaneous) | -
BZt: Benzoate transport (diffusion) | Benzoate [extracellular space] <-> Benzoate [cytosol] | several | - | none (spontaneous) | -
CO2t: CO2 transporter via diffusion | CO2 [extracellular space] <-> CO2 [cytosol] | several | - | none (spontaneous) | -
FORt: Formate transport via diffusion | Formate [extracellular space] <-> Formate [cytosol] | several | - | - | -
GLYCLTt2r: Glycolate transport via proton symport, reversible | Glycolate [extracellular space] + H+ [extracellular space] <-> Glycolate [cytosol] + H+ [cytosol] | several | - | - | -
GTHRDt2: Glutathione transport | Reduced glutathione [extracellular space] -> Reduced glutathione [cytosol] | several | - | - | -
H2Ot: H2O transport via diffusion | H2O [extracellular space] <-> H2O [cytosol] | several | - | none (spontaneous) | -
H2St | Hydrogen sulfide [extracellular space] <-> Hydrogen sulfide [cytosol] | several | - | none (spontaneous) | -
Kt2r: Potassium reversible transport  via proton symport | H+ [extracellular space] + Potassium [extracellular space] -> H+ [cytosol] + Potassium [cytosol] | several | - | WP_013681302.1 or WP_013681363.1 or (WP_013681301.1 and WP_013681302.1) | -
METt2r: L methionine reversible transport via proton symport | H+ [extracellular space] + L-Methionine [extracellular space] <-> H+ [cytosol] + L-Methionine [cytosol] | several | - | - | -
NAt3_1: Sodium proton antiporter  HNA is 11 | Sodium [cytosol] + H+ [extracellular space] -> H+ [cytosol] + Sodium [extracellular space] | several | - | WP_013681386.1 or WP_013681402.1 | -
NH4t: Ammonia reversible transport | Ammonium [extracellular space] <-> Ammonium [cytosol] | several | - | WP_013681440.1 or WP_013681441.1 (can also be spontaneous) | -
O2t: O2 transport  diffusion | O2 [extracellular space] <-> O2 [cytosol] | several | - | none (spontaneous) | -
PIt2r: Phosphate reversible transport via symport | H+ [extracellular space] + Phosphate [extracellular space] <-> H+ [cytosol] + Phosphate [cytosol] | several | - | WP_013681908.1 | -
PTRCORNt7: Putrescine/ornithine antiporter | Ornithine [cytosol] + Putrescine [extracellular space] <-> Putrescine [cytosol] + Ornithine [extracellular space] | several | - | - | -
SPMDt3: Spermidine transport out via proton antiport | Spermidine [cytosol] + H+ [extracellular space] -> H+ [cytosol] + Spermidine [extracellular space] | several | - | - | -
UREAt: Urea transport via facilitate diffusion | Urea [extracellular space] <-> Urea [cytosol] | several | - | - | -
XTSNt2: Xanthosine transport in via proton symport | H+ [extracellular space] + Xanthosine [extracellular space] <-> H+ [cytosol] + Xanthosine [cytosol] | several | - | - | -